Nitrogen metabolism in Arthrobacter cupressi CGMCC 1 10783
Subsystem of EMBL GEMs Arthrobacter cupressi CGMCC 1 10783, a genome-scale metabolic model of Arthrobacter cupressi CGMCC 1 10783. It holds 7 reactions and 8 genes.
The model file names no subsystems; reactions are grouped by the subsystem or pathway that their identifiers have in BiGG, VMH, KEGG or MetaCyc, so a group may be only a fragment of its pathway.

- Allantoin + H2O => Allantoate + H+ in the cytosol. Allantoinase (EC 3.5.2.5), encoded by WP_074586726.1 or WP_084110781.1.
- ATP + CO2 + Ammonium <=> ADP + Carbamoyl phosphate + 2 H+ in the cytosol. Carbamate kinase (EC 2.7.2.2), encoded by WP_074588564.1.
- CO2 + 5,10-Methylenetetrahydrofolate + Nicotinamide adenine dinucleotide - reduced + Ammonium => Glycine + Nicotinamide adenine dinucleotide + 5,6,7,8-Tetrahydrofolate in the cytosol. GLYCL 2 (EC 2.1.2.10), encoded by WP_074585993.1.
- CO2 + H2O <=> Carbonic acid in the cytosol. Carboxylic acid dissociation, encoded by WP_074586376.1 or WP_074586798.1.
- Nicotinamide adenine dinucleotide - reduced + 2 Nitric oxide + 2 O2 => H+ + Nicotinamide adenine dinucleotide + 2 Nitrate in the cytosol. Nitric oxide dioxygenase (EC 1.14.12.17), encoded by WP_074590243.1.
- Nicotinamide adenine dinucleotide phosphate - reduced + 2 Nitric oxide + 2 O2 => H+ + Nicotinamide adenine dinucleotide phosphate + 2 Nitrate in the cytosol. Nitric oxide dioxygenase (EC 1.14.12.17), encoded by WP_074590243.1.
- 2 H+ + H2O + (-)-Ureidoglycolate => CO2 + Glyoxylate + 2 Ammonium in the cytosol. Ureidoglycolate hydrolase (EC 3.5.3.19), encoded by WP_074586717.1.